One subsystem of AGORA2 Erysipelatoclostridium ramosum ERR171271, a genome-scale metabolic model of Erysipelatoclostridium ramosum ERR171271, version 2.01: 132 reactions and 173 genes (part 1 of 2).

1. 4-aminobenzoic acid transport via proton symport
   4-Aminobenzoate [extracellular space] + proton [extracellular space] → 4-Aminobenzoate [cytosol] + proton [cytosol]

2. Acetaldehyde Reversible Transport
   Acetaldehyde [extracellular space] ⇌ Acetaldehyde [cytosol]

3. N-Acetyl-D-glucosamine transport via PEP:Pyr PTS, EC 2.7.1.69
   N-acetyl-D-glucosamine [extracellular space] + Phosphoenolpyruvate [cytosol] → N-acetyl-D-glucosamine 6-phosphate(2-) [cytosol] + Pyruvate [cytosol]
   Genes: ERR171271.contigs.RAST.CDS.1186 and (ERR171271.contigs.RAST.CDS.3543 or ERR171271.contigs.RAST.CDS.3542 or ERR171271.contigs.RAST.CDS.2328) and unknown gene and (ERR171271.contigs.RAST.CDS.2328 or ERR171271.contigs.RAST.CDS.3543 or ERR171271.contigs.RAST.CDS.3542)

4. Transport of Pyruvate Reversible via Proton Symport
   proton [extracellular space] + Pyruvate [extracellular space] ⇌ proton [cytosol] + Pyruvate [cytosol]

5. acetate transporter
   Acetate [extracellular space] ⇌ Acetate [cytosol]

6. adenine transport in via proton symport
   Adenine [extracellular space] + proton [extracellular space] → Adenine [cytosol] + proton [cytosol]

7. L-alanyl-L-aspartate transport via ABC system
   L-alanyl-L-aspartate [extracellular space] + ATP [cytosol] + Water [cytosol] → ADP [cytosol] + L-alanyl-L-aspartate [cytosol] + proton [cytosol] + hydrogenphosphate [cytosol]
   Genes: ERR171271.contigs.RAST.CDS.2731 or ERR171271.contigs.RAST.CDS.2733 or ERR171271.contigs.RAST.CDS.2732 or ERR171271.contigs.RAST.CDS.2730

8. L-alanyl-L-glutamine transport via ABC system
   L-alanyl-L-glutamine [extracellular space] + ATP [cytosol] + Water [cytosol] → ADP [cytosol] + L-alanyl-L-glutamine [cytosol] + proton [cytosol] + hydrogenphosphate [cytosol]
   Genes: ERR171271.contigs.RAST.CDS.2731 or ERR171271.contigs.RAST.CDS.2733 or ERR171271.contigs.RAST.CDS.2732 or ERR171271.contigs.RAST.CDS.2730

9. L-alanyl-L-glutamate transport via ABC system
   L-alanyl-L-glutamate [extracellular space] + ATP [cytosol] + Water [cytosol] → ADP [cytosol] + L-alanyl-L-glutamate [cytosol] + proton [cytosol] + hydrogenphosphate [cytosol]
   Genes: ERR171271.contigs.RAST.CDS.2731 or ERR171271.contigs.RAST.CDS.2733 or ERR171271.contigs.RAST.CDS.2732 or ERR171271.contigs.RAST.CDS.2730

10. L-alanylglycine transport via ABC system
   L-alanylglycine [extracellular space] + ATP [cytosol] + Water [cytosol] → ADP [cytosol] + L-alanylglycine [cytosol] + proton [cytosol] + hydrogenphosphate [cytosol]
   Genes: ERR171271.contigs.RAST.CDS.2731 or ERR171271.contigs.RAST.CDS.2733 or ERR171271.contigs.RAST.CDS.2732 or ERR171271.contigs.RAST.CDS.2730

11. L-alanyl-L-histidine transport via ABC system
   L-alanyl-L-histidine [extracellular space] + ATP [cytosol] + Water [cytosol] → ADP [cytosol] + L-alanyl-L-histidine [cytosol] + proton [cytosol] + hydrogenphosphate [cytosol]
   Genes: ERR171271.contigs.RAST.CDS.2731 or ERR171271.contigs.RAST.CDS.2733 or ERR171271.contigs.RAST.CDS.2732 or ERR171271.contigs.RAST.CDS.2730

12. L-alanyl-L-leucine transport via ABC system
   L-alanyl-L-leucine [extracellular space] + ATP [cytosol] + Water [cytosol] → ADP [cytosol] + L-alanyl-L-leucine [cytosol] + proton [cytosol] + hydrogenphosphate [cytosol]
   Genes: ERR171271.contigs.RAST.CDS.2731 or ERR171271.contigs.RAST.CDS.2733 or ERR171271.contigs.RAST.CDS.2732 or ERR171271.contigs.RAST.CDS.2730

13. L-alanyl-L-threonine transport via ABC system
   L-alanyl-L-threonine [extracellular space] + ATP [cytosol] + Water [cytosol] → ADP [cytosol] + L-alanyl-L-threonine [cytosol] + proton [cytosol] + hydrogenphosphate [cytosol]
   Genes: ERR171271.contigs.RAST.CDS.2731 or ERR171271.contigs.RAST.CDS.2733 or ERR171271.contigs.RAST.CDS.2732 or ERR171271.contigs.RAST.CDS.2730

14. L-alanine transport in via proton symport
   L-alanine [extracellular space] + proton [extracellular space] → L-alanine [cytosol] + proton [cytosol]

15. Alanine-Sodium symporter
   L-alanine [extracellular space] + Sodium [extracellular space] ⇌ L-alanine [cytosol] + Sodium [cytosol]
   Genes: ERR171271.contigs.RAST.CDS.2623

16. arbutin transport via PEP:Pyr PTS
   Arbutin [extracellular space] + Phosphoenolpyruvate [cytosol] → Arbutin 6-phosphate [cytosol] + Pyruvate [cytosol]
   Genes: ERR171271.contigs.RAST.CDS.1186 and (ERR171271.contigs.RAST.CDS.1350 or ERR171271.contigs.RAST.CDS.1726 or ERR171271.contigs.RAST.CDS.98 or ERR171271.contigs.RAST.CDS.92 or ERR171271.contigs.RAST.CDS.1060 or ERR171271.contigs.RAST.CDS.3625 or ERR171271.contigs.RAST.CDS.96 or ERR171271.contigs.RAST.CDS.1931 or ERR171271.contigs.RAST.CDS.91 or ERR171271.contigs.RAST.CDS.1729 or ERR171271.contigs.RAST.CDS.786 or ERR171271.contigs.RAST.CDS.1146) and (ERR171271.contigs.RAST.CDS.1350 or ERR171271.contigs.RAST.CDS.1726 or ERR171271.contigs.RAST.CDS.98 or ERR171271.contigs.RAST.CDS.92 or ERR171271.contigs.RAST.CDS.1060 or ERR171271.contigs.RAST.CDS.3625 or ERR171271.contigs.RAST.CDS.96 or ERR171271.contigs.RAST.CDS.1931 or ERR171271.contigs.RAST.CDS.91 or ERR171271.contigs.RAST.CDS.1729 or ERR171271.contigs.RAST.CDS.1146 or ERR171271.contigs.RAST.CDS.786) and (ERR171271.contigs.RAST.CDS.1146 or ERR171271.contigs.RAST.CDS.1729 or ERR171271.contigs.RAST.CDS.786 or ERR171271.contigs.RAST.CDS.91 or ERR171271.contigs.RAST.CDS.1931 or ERR171271.contigs.RAST.CDS.96 or ERR171271.contigs.RAST.CDS.3625 or ERR171271.contigs.RAST.CDS.1060 or ERR171271.contigs.RAST.CDS.92 or ERR171271.contigs.RAST.CDS.1726 or ERR171271.contigs.RAST.CDS.98 or ERR171271.contigs.RAST.CDS.1350) and unknown gene

17. L-arabinose transport via ABC system, EC 3.6.3.17
   L-arabinose [extracellular space] + ATP [cytosol] + Water [cytosol] → ADP [cytosol] + L-arabinose [cytosol] + proton [cytosol] + hydrogenphosphate [cytosol]
   Genes: unknown genes and ERR171271.contigs.RAST.CDS.1129) or ERR171271.contigs.RAST.CDS.3283

18. L-asparagine reversible transport via proton symport
   L-asparagine [extracellular space] + proton [extracellular space] ⇌ L-asparagine [cytosol] + proton [cytosol]

19. L-aspartate reversible transport via proton symport
   L-aspartate [extracellular space] + proton [extracellular space] ⇌ L-aspartate [cytosol] + proton [cytosol]

20. Biotin transport via ABC system
   ATP [cytosol] + Biotin [extracellular space] + Water [cytosol] → ADP [cytosol] + Biotin [cytosol] + proton [cytosol] + hydrogenphosphate [cytosol]
   Genes: ERR171271.contigs.RAST.CDS.3933 or ERR171271.contigs.RAST.CDS.831 or ERR171271.contigs.RAST.CDS.3619

21. Calcium transport via proton antiport, irreversible
   calcium(2+) [extracellular space] + proton [cytosol] → calcium(2+) [cytosol] + proton [extracellular space]

22. cadmium transport out via ABC system, EC 3.6.3.3, 3.6.3.46
   ATP [cytosol] + Cadmium [cytosol] + Water [cytosol] → ADP [cytosol] + Cadmium [extracellular space] + proton [cytosol] + hydrogenphosphate [cytosol]
   Genes: ERR171271.contigs.RAST.CDS.3805 or ERR171271.contigs.RAST.CDS.2219 or ERR171271.contigs.RAST.CDS.3096 or ERR171271.contigs.RAST.CDS.3792

23. cellobiose transport via PEPPyr PTS
   cellobiose [extracellular space] + Phosphoenolpyruvate [cytosol] → 6-Phospho-beta-D-glucosyl-(1,4)-D-glucose [cytosol] + Pyruvate [cytosol]
   Genes: ((ERR171271.contigs.RAST.CDS.1142 or ERR171271.contigs.RAST.CDS.2706 or ERR171271.contigs.RAST.CDS.2948 or ERR171271.contigs.RAST.CDS.2946 or ERR171271.contigs.RAST.CDS.654) and (ERR171271.contigs.RAST.CDS.790 or ERR171271.contigs.RAST.CDS.836 or ERR171271.contigs.RAST.CDS.3291 or ERR171271.contigs.RAST.CDS.1597 or ERR171271.contigs.RAST.CDS.1141 or ERR171271.contigs.RAST.CDS.652 or ERR171271.contigs.RAST.CDS.3780 or ERR171271.contigs.RAST.CDS.76 or ERR171271.contigs.RAST.CDS.1588 or ERR171271.contigs.RAST.CDS.2631 or ERR171271.contigs.RAST.CDS.734 or ERR171271.contigs.RAST.CDS.665 or ERR171271.contigs.RAST.CDS.1078 or ERR171271.contigs.RAST.CDS.468 or ERR171271.contigs.RAST.CDS.471 or ERR171271.contigs.RAST.CDS.1813 or ERR171271.contigs.RAST.CDS.2944 or ERR171271.contigs.RAST.CDS.812 or ERR171271.contigs.RAST.CDS.3314 or ERR171271.contigs.RAST.CDS.905 or ERR171271.contigs.RAST.CDS.365 or ERR171271.contigs.RAST.CDS.368 or ERR171271.contigs.RAST.CDS.598 or ERR171271.contigs.RAST.CDS.2934 or ERR171271.contigs.RAST.CDS.1387 or ERR171271.contigs.RAST.CDS.1810 or ERR171271.contigs.RAST.CDS.1753 or ERR171271.contigs.RAST.CDS.3078 or ERR171271.contigs.RAST.CDS.3872 or ERR171271.contigs.RAST.CDS.1880 or ERR171271.contigs.RAST.CDS.102 or ERR171271.contigs.RAST.CDS.1088)) or (ERR171271.contigs.RAST.CDS.1890 or ERR171271.contigs.RAST.CDS.80 or ERR171271.contigs.RAST.CDS.2978 or ERR171271.contigs.RAST.CDS.2945 or ERR171271.contigs.RAST.CDS.1077 or ERR171271.contigs.RAST.CDS.2324 or ERR171271.contigs.RAST.CDS.1016 or ERR171271.contigs.RAST.CDS.1140 or ERR171271.contigs.RAST.CDS.104 or ERR171271.contigs.RAST.CDS.653 or ERR171271.contigs.RAST.CDS.1017 or ERR171271.contigs.RAST.CDS.1561 or ERR171271.contigs.RAST.CDS.1367 or ERR171271.contigs.RAST.CDS.1365 or ERR171271.contigs.RAST.CDS.2636 or ERR171271.contigs.RAST.CDS.1366 or ERR171271.contigs.RAST.CDS.3741 or ERR171271.contigs.RAST.CDS.1385)

24. L-cysteinylglycine transport via ABC system
   ATP [cytosol] + L-cysteinylglycine [extracellular space] + Water [cytosol] → ADP [cytosol] + L-cysteinylglycine [cytosol] + proton [cytosol] + hydrogenphosphate [cytosol]
   Genes: ERR171271.contigs.RAST.CDS.2731 or ERR171271.contigs.RAST.CDS.2733 or ERR171271.contigs.RAST.CDS.2732 or ERR171271.contigs.RAST.CDS.2730

25. CO2 Transporter via Diffusion
   Carbon dioxide [extracellular space] ⇌ Carbon dioxide [cytosol]

26. cobalt transport in/out via permease (no H+)
   Co2+ [cytosol] ⇌ Co2+ [extracellular space]
   Genes: ERR171271.contigs.RAST.CDS.2430

27. chromate transport out via proton antiport
   chromate [cytosol] + proton [extracellular space] ⇌ chromate [extracellular space] + proton [cytosol]
   Genes: ERR171271.contigs.RAST.CDS.3504 or ERR171271.contigs.RAST.CDS.3503

28. L-cysteine reversible transport via proton symport
   L-cysteine [extracellular space] + proton [extracellular space] ⇌ L-cysteine [cytosol] + proton [cytosol]

29. M-diaminopimelic acid ABC transport
   meso-2,6-Diaminoheptanedioate [extracellular space] + ATP [cytosol] + Water [cytosol] → meso-2,6-Diaminoheptanedioate [cytosol] + ADP [cytosol] + proton [cytosol] + hydrogenphosphate [cytosol]

30. Dextrin uptake via ABC transporter
   ATP [cytosol] + Dextrin [extracellular space] + Water [cytosol] → ADP [cytosol] + Dextrin [cytosol] + proton [cytosol] + hydrogenphosphate [cytosol]

31. Deoxyribose transport via ABC system
   ATP [cytosol] + 2-deoxy-D-ribose [extracellular space] + Water [cytosol] → ADP [cytosol] + 2-deoxy-D-ribose [cytosol] + proton [cytosol] + hydrogenphosphate [cytosol]
   Genes: unknown gene and ERR171271.contigs.RAST.CDS.1039 and unknown genes

32. D-Lactate Transport via Proton Symport
   proton [extracellular space] + D-lactate [extracellular space] ⇌ proton [cytosol] + D-lactate [cytosol]

33. Ethanolamine transport in via proton symport
   Ethanolamine [extracellular space] + proton [extracellular space] → Ethanolamine [cytosol] + proton [cytosol]
   Genes: ERR171271.contigs.RAST.CDS.3644

34. ethanol reversible transport via proton symport
   Ethanol [extracellular space] + proton [extracellular space] ⇌ Ethanol [cytosol] + proton [cytosol]

35. iron (II) transport via ABC system
   ATP [cytosol] + Fe2+ [extracellular space] + Water [cytosol] → ADP [cytosol] + Fe2+ [cytosol] + proton [cytosol] + hydrogenphosphate [cytosol]
   Genes: ERR171271.contigs.RAST.CDS.3789 or ERR171271.contigs.RAST.CDS.3736 or ERR171271.contigs.RAST.CDS.2187

36. iron (III) transport via ABC system, EC 3.6.3.30
   ATP [cytosol] + Fe3+ [extracellular space] + Water [cytosol] → ADP [cytosol] + Fe3+ [cytosol] + proton [cytosol] + hydrogenphosphate [cytosol]

37. Ferrichrome transport via ABC module
   ATP [cytosol] + Ferrichrome [extracellular space] + Water [cytosol] → ADP [cytosol] + Ferrichrome [cytosol] + proton [cytosol] + hydrogenphosphate [cytosol]
   Genes: ERR171271.contigs.RAST.CDS.1416 and unknown genes

38. Folate Transport via Proton Symport
   Folate [extracellular space] + proton [extracellular space] ⇌ Folate [cytosol] + proton [cytosol]

39. formate transport in via proton symport
   Formate [extracellular space] + proton [extracellular space] ⇌ Formate [cytosol] + proton [cytosol]
   Genes: ERR171271.contigs.RAST.CDS.2044

40. D-fructose transport via PEP:Pyr PTS
   D-Fructose [extracellular space] + Phosphoenolpyruvate [cytosol] → D-Fructose 1-phosphate [cytosol] + Pyruvate [cytosol]
   Genes: (ERR171271.contigs.RAST.CDS.1055 or ERR171271.contigs.RAST.CDS.3636 or ERR171271.contigs.RAST.CDS.2581) and ERR171271.contigs.RAST.CDS.1186 and (ERR171271.contigs.RAST.CDS.3636 or ERR171271.contigs.RAST.CDS.1055 or ERR171271.contigs.RAST.CDS.2581) and unknown gene and (ERR171271.contigs.RAST.CDS.2581 or ERR171271.contigs.RAST.CDS.3636)

41. Transport of D-Fructose via Uniport
   D-Fructose [extracellular space] ⇌ D-Fructose [cytosol]

42. fumarate irreversible transport via symport
   Fumarate [extracellular space] + proton [extracellular space] → Fumarate [cytosol] + proton [cytosol]

43. Galactitol transport via PEP:Pyr PTS
   galactitol [extracellular space] + Phosphoenolpyruvate [cytosol] → Galactitol 1-phosphate [cytosol] + Pyruvate [cytosol]
   Genes: ERR171271.contigs.RAST.CDS.1186 and ERR171271.contigs.RAST.CDS.641 and unknown gene and ERR171271.contigs.RAST.CDS.642 and ERR171271.contigs.RAST.CDS.640

44. D-galactose transport via ABC system, EC 3.6.3.17
   ATP [cytosol] + D-Galactose [extracellular space] + Water [cytosol] → ADP [cytosol] + D-Galactose [cytosol] + proton [cytosol] + hydrogenphosphate [cytosol]

45. D-glucosamine transport via PEP:Pyr PTS
   D-Glucosamine [extracellular space] + Phosphoenolpyruvate [cytosol] → D-Glucosamine 6-phosphate [cytosol] + Pyruvate [cytosol]
   Genes: ERR171271.contigs.RAST.CDS.1186 and unknown gene

46. D-glucose transport via ABC system, EC 3.6.3.17
   ATP [cytosol] + D-glucose [extracellular space] + Water [cytosol] → ADP [cytosol] + D-glucose [cytosol] + proton [cytosol] + hydrogenphosphate [cytosol]
   Genes: unknown genes and ERR171271.contigs.RAST.CDS.1129) or ERR171271.contigs.RAST.CDS.3283

47. D-glucose transport via PEP:Pyr PTS
   D-glucose [extracellular space] + Phosphoenolpyruvate [cytosol] → D-Glucose 6-phosphate [cytosol] + Pyruvate [cytosol]
   Genes: ((ERR171271.contigs.RAST.CDS.3544 or ERR171271.contigs.RAST.CDS.2759 or ERR171271.contigs.RAST.CDS.2037) and unknown genes and (ERR171271.contigs.RAST.CDS.3544 or ERR171271.contigs.RAST.CDS.2037 or ERR171271.contigs.RAST.CDS.2759) and ERR171271.contigs.RAST.CDS.1186) or ((ERR171271.contigs.RAST.CDS.708 or ERR171271.contigs.RAST.CDS.601 or ERR171271.contigs.RAST.CDS.2034 or ERR171271.contigs.RAST.CDS.2992) and (ERR171271.contigs.RAST.CDS.2034 or ERR171271.contigs.RAST.CDS.601 or ERR171271.contigs.RAST.CDS.2992 or ERR171271.contigs.RAST.CDS.708))

48. L-glutamine reversible transport via proton symport
   L-glutamine [extracellular space] + proton [extracellular space] ⇌ L-glutamine [cytosol] + proton [cytosol]

49. L-glutamate transport via proton symport, reversible
   L-glutamate [extracellular space] + proton [extracellular space] ⇌ L-glutamate [cytosol] + proton [cytosol]
   Genes: ERR171271.contigs.RAST.CDS.229 or ERR171271.contigs.RAST.CDS.3436

50. Glycyl-L-asparagine transport via ABC system
   ATP [cytosol] + Glycyl-L-asparagine [extracellular space] + Water [cytosol] → ADP [cytosol] + Glycyl-L-asparagine [cytosol] + proton [cytosol] + hydrogenphosphate [cytosol]
   Genes: ERR171271.contigs.RAST.CDS.2731 or ERR171271.contigs.RAST.CDS.2733 or ERR171271.contigs.RAST.CDS.2732 or ERR171271.contigs.RAST.CDS.2730

51. Glycyl-L-aspartate transport via ABC system
   ATP [cytosol] + Glycyl-L-aspartate [extracellular space] + Water [cytosol] → ADP [cytosol] + Glycyl-L-aspartate [cytosol] + proton [cytosol] + hydrogenphosphate [cytosol]
   Genes: ERR171271.contigs.RAST.CDS.2731 or ERR171271.contigs.RAST.CDS.2733 or ERR171271.contigs.RAST.CDS.2732 or ERR171271.contigs.RAST.CDS.2730

52. Glycine betaine transport via ABC system
   ATP [cytosol] + glycine betaine [extracellular space] + Water [cytosol] → ADP [cytosol] + glycine betaine [cytosol] + proton [cytosol] + hydrogenphosphate [cytosol]
   Genes: (ERR171271.contigs.RAST.CDS.3703 or ERR171271.contigs.RAST.CDS.2683) or ERR171271.contigs.RAST.CDS.2682

53. sn-Glycerol 3-phosphate transport via ABC system, EC 3.6.3.20
   ATP [cytosol] + Glycerol 3-phosphate [extracellular space] + Water [cytosol] → ADP [cytosol] + Glycerol 3-phosphate [cytosol] + proton [cytosol] + hydrogenphosphate [cytosol]
   Genes: ERR171271.contigs.RAST.CDS.3807

54. Gly-Cys ABC transporter
   ATP [cytosol] + Gly-Cys [extracellular space] + Water [cytosol] → ADP [cytosol] + Gly-Cys [cytosol] + proton [cytosol] + hydrogenphosphate [cytosol]
   Genes: ERR171271.contigs.RAST.CDS.2731 or ERR171271.contigs.RAST.CDS.2733 or ERR171271.contigs.RAST.CDS.2732 or ERR171271.contigs.RAST.CDS.2730

55. Glycyl-L-glutamine transport via ABC system
   ATP [cytosol] + Glycyl-L-glutamine [extracellular space] + Water [cytosol] → ADP [cytosol] + Glycyl-L-glutamine [cytosol] + proton [cytosol] + hydrogenphosphate [cytosol]
   Genes: ERR171271.contigs.RAST.CDS.2731 or ERR171271.contigs.RAST.CDS.2733 or ERR171271.contigs.RAST.CDS.2732 or ERR171271.contigs.RAST.CDS.2730

56. Glycyl-L-glutamate transport via ABC system
   ATP [cytosol] + Glycyl-L-glutamate [extracellular space] + Water [cytosol] → ADP [cytosol] + Glycyl-L-glutamate [cytosol] + proton [cytosol] + hydrogenphosphate [cytosol]
   Genes: ERR171271.contigs.RAST.CDS.2731 or ERR171271.contigs.RAST.CDS.2733 or ERR171271.contigs.RAST.CDS.2732 or ERR171271.contigs.RAST.CDS.2730

57. Transport of Glycylleucine by the Apical Pept1 Amino Acid Transporters
   Glycylleucine [extracellular space] + proton [extracellular space] → Glycylleucine [cytosol] + proton [cytosol]
   Genes: ERR171271.contigs.RAST.CDS.2731 or ERR171271.contigs.RAST.CDS.2733 or ERR171271.contigs.RAST.CDS.2732 or ERR171271.contigs.RAST.CDS.2730

58. Glycyl-L-methionine transport via ABC system
   ATP [cytosol] + Glycyl-L-methionine [extracellular space] + Water [cytosol] → ADP [cytosol] + Glycyl-L-methionine [cytosol] + proton [cytosol] + hydrogenphosphate [cytosol]
   Genes: ERR171271.contigs.RAST.CDS.2731 or ERR171271.contigs.RAST.CDS.2733 or ERR171271.contigs.RAST.CDS.2732 or ERR171271.contigs.RAST.CDS.2730

59. Glycyl-L-phenylalanine transport via ABC system
   ATP [cytosol] + Glycylphenylalanine [extracellular space] + Water [cytosol] → ADP [cytosol] + Glycylphenylalanine [cytosol] + proton [cytosol] + hydrogenphosphate [cytosol]
   Genes: ERR171271.contigs.RAST.CDS.2731 or ERR171271.contigs.RAST.CDS.2733 or ERR171271.contigs.RAST.CDS.2732 or ERR171271.contigs.RAST.CDS.2730

60. Glycyl-L-proline transport via ABC system
   ATP [cytosol] + Glycylproline [extracellular space] + Water [cytosol] → ADP [cytosol] + Glycylproline [cytosol] + proton [cytosol] + hydrogenphosphate [cytosol]
   Genes: ERR171271.contigs.RAST.CDS.2731 or ERR171271.contigs.RAST.CDS.2733 or ERR171271.contigs.RAST.CDS.2732 or ERR171271.contigs.RAST.CDS.2730

Subsystem: Transport, extracellular